UMP biosynthesis via salvage pathway in Aspergillus fischeri NRRL 181

Class: Pyrimidine metabolism. Proteins placed by automatic annotation (unreviewed entries).

Sub-pathway: UMP from uridine
Step 1 of 1: uridine/cytidine kinase (EC 2.7.1.48). Genes: NFIA_082170 (A1DFW3)
  cytidine + ATP = CMP + ADP + H(+) [RHEA:24674]
  uridine + ATP = UMP + ADP + H(+) [RHEA:16825]
